Hopanoid biosynthesis in Planctomicrobium piriforme

Class: Secondary metabolite biosynthesis. Proteins placed by automatic annotation (unreviewed entries).

Other members. Genes: SAMN05421753_104121 (A0A1I3E8T2), SAMN05421753_108177 (A0A1I3HSF9)
